A KEGG organism pathway
Organism: Zea mays (maize) (Eukaryotes > Plants > Monocots > Grass family)
The steps and any description are KEGG's general ones. This genome's genes are matched to them by orthology.

## Interactions and regulation (reference wiring, genes placed by orthology)
Key: -> activation, -| inhibition, => induced expression, =| repressed expression, --- binding, -+- dissociation, ..> indirect effect, -/- lost interaction, ... state change.
the complex of 100381811 [PHYB]/100383702 [PHYB] + 100279991 [PIF3]/100382453 [PIF3]/103641361 [PIF3] => 100192868 [LHY]/100281091 [LHY]
100192868 [LHY]/100281091 [LHY] =| 100281433 [TOC1] group (100281433 [TOC1], 103633683 [TOC1], 103644048 [TOC1], 103648678 [TOC1], 103651094 [TOC1]); 100278144 [TCP21] group (100278144 [TCP21], 100284201 [TCP21], 103627461 [TCP21], 103641861 [TCP21])
100281433 [TOC1] group -| 100278144 [TCP21] group
100281433 [TOC1] group =| 100147733 [GI]/100272803 [GI]
100279991 [PIF3]/100382453 [PIF3]/103641361 [PIF3] --- 100381811 [PHYB]/100383702 [PHYB]
100383534 [ELF3]/103630791 [ELF3] -| 100381811 [PHYB]/100383702 [PHYB]
100381811 [PHYB]/100383702 [PHYB] ... 100381811 [PHYB]/100383702 [PHYB]
100280240 [PRR7]/103633607 [PRR7]/103647963 [PRR7] =| 100192868 [LHY]/100281091 [LHY]
100272683 [PRR5] group (100272683 [PRR5], 100273598 [PRR5], 100285170 [PRR5], 100381775 [PRR5]) =| 100192868 [LHY]/100281091 [LHY]
103643916 [PHYA]/115101004 [PHYA] ... 103643916 [PHYA]/115101004 [PHYA]
100279991 [PIF3]/100382453 [PIF3]/103641361 [PIF3] --- 103643916 [PHYA]/115101004 [PHYA]
100194126 [CRY1] group (100194126 [CRY1], 100384475 [CRY1], 100502533 [CRY1], 100277533 [CRY2]) -| the complex of 100279342 [RFWD2]/100286122 [RFWD2] + 100383534 [ELF3]/103630791 [ELF3]; the complex of 100279342 [RFWD2]/100286122 [RFWD2] + 100384276 [SPA1_2] group (100384276 [SPA1_2], 103635349 [SPA1_2], 103636244 [SPA3_4], 103651250 [SPA3_4])
the complex of 100279342 [RFWD2]/100286122 [RFWD2] + 100384276 [SPA1_2] group -| 100192956 [HY5] group (100192956 [HY5], 100286123 [HY5], 100383828 [HY5], 103634871 [HY5], 103638645 [HY5]) (ubiquitination)
the complex of 100279342 [RFWD2]/100286122 [RFWD2] + 100383534 [ELF3]/103630791 [ELF3] -| 100147733 [GI]/100272803 [GI] (ubiquitination)
100147733 [GI]/100272803 [GI] -> the complex of 100279726 [FKF1]/100383277 [FKF1] + 100147733 [GI]/100272803 [GI]; the complex of 103626364 [ZTL]/103626626 [ZTL]/103629610 [ZTL] + 100147733 [GI]/100272803 [GI]
the complex of 103626364 [ZTL]/103626626 [ZTL]/103629610 [ZTL] + 100147733 [GI]/100272803 [GI] -| 100281433 [TOC1] group (ubiquitination)

## Genes
ZCN14 (100127523): ZCN14 protein [K16223]
100127524: uncharacterized protein LOC100127524 [K16223]
100127525: ZCN16 protein [K16223]
100127526: ZCN17 protein [K16223]
100127527: ZCN18 protein [K16223]
100127528: ZCN19 protein [K16223]
100127529: protein TWIN SISTER of FT [K16223]
100127530: uncharacterized protein LOC100127530 [K16223]
100127539: uncharacterized protein LOC100127539 [K16223]
100147733: uncharacterized protein LOC100147733 [K12124]
100192868: LHY protein [K12133]
100192956: uncharacterized protein LOC100192956 [K16241]
100193188: uncharacterized protein LOC100193188 [K03097; EC 2.7.11.1]
100194126: uncharacterized protein LOC100194126 [K12118]
100272683: uncharacterized protein LOC100272683 [K12130]
100272803: uncharacterized protein LOC100272803 [K12124]
100273598: uncharacterized protein LOC100273598 [K12130]
100274243: uncharacterized protein LOC100274243 [K03115]
100274415: chalcone synthase C2 [K00660; EC 2.3.1.74]
100277533: uncharacterized protein LOC100277533 [K12119]
100278144: uncharacterized protein LOC100278144 [K16221]
100279342: uncharacterized protein LOC100279342 [K10143; EC 2.3.2.27]
100279726: uncharacterized protein LOC100279726 [K12116]
100279991: uncharacterized protein LOC100279991 [K12126]
100280240: PseuodARR-B transcription factor [K12129]
100281091: LHY protein [K12133]
100281433: uncharacterized protein LOC100281433 [K12127]
100282642: chalcone synthase WHP1 [K00660; EC 2.3.1.74]
100283448: casein kinase II subunit beta-4 [K03115]
100284201: uncharacterized protein LOC100284201 [K16221]
100285170: two-component response regulator-like PRR95 [K12130]
100286122: ubiquitin ligase protein COP1 [K10143; EC 2.3.2.27]
100286123: uncharacterized protein LOC100286123 [K16241]
100381775: uncharacterized protein LOC100381775 [K12130]
100381811: phytochromeB2 [K12121]
100382453: uncharacterized protein LOC100382453 [K12126]
100383277: uncharacterized protein LOC100383277 [K12116]
100383534: uncharacterized protein LOC100383534 [K12125]
100383702: uncharacterized protein LOC100383702 [K12121]
100383828: uncharacterized protein LOC100383828 [K16241]
100384276: protein SPA1-RELATED 2 [K16240]
100384475: uncharacterized protein LOC100384475 [K12118]
100502533: cryptochrome 2 [K12118]
103625865: casein kinase II subunit alpha-2 [K03097; EC 2.7.11.1]
103626364: adagio-like protein 1 isoform X2 [K12115]
103626626: putative adagio-like protein 2 [K12115]
103627461: transcription factor TCP21 [K16221]
103628561: protein FLOWERING LOCUS T [K16223]
103629610: adagio-like protein 1 isoform X1 [K12115]
103629618: casein kinase II subunit alpha-like [K03097; EC 2.7.11.1]
103630791: ELF3-like protein 2 [K12125]
103633010: protein FLOWERING LOCUS T [K16223]
103633607: two-component response regulator-like PRR37 isoform X1 [K12129]
103633683: two-component response regulator-like PRR1 [K12127]
103634871: transcription factor HY5 [K16241]
103635349: protein SUPPRESSOR OF PHYA-105 1 [K16240]
103636244: protein SPA1-RELATED 4 isoform X1 [K26557]
103638645: transcription factor HY5 [K16241]
103641361: transcription factor APG isoform X2 [K12126]
103641861: transcription factor PCF1 [K16221]
103643916: phytochrome A-like [K12120]
103644048: two-component response regulator-like PRR1 [K12127]
103647963: two-component response regulator-like PRR37 isoform X1 [K12129]
103648678: two-component response regulator-like PRR1 [K12127]
103651094: two-component response regulator-like PRR1 [K12127]
103651250: protein SPA1-RELATED 4 [K26557]
109942013: casein kinase II subunit alpha-4, chloroplastic [K03097; EC 2.7.11.1]
115101004: uncharacterized protein LOC115101004 [K12120]
541823: CK2 regulatory subunit B1 [K03115]
541824: uncharacterized protein LOC541824 [K03115]
541825: protein kinase CK2 catalytic subunit CK2 alpha-3 [K03097; EC 2.7.11.1]
542460: CK2 protein kinase alpha 2 [K03097; EC 2.7.11.1]
542628: uncharacterized protein LOC542628 [K03115]
542637: casein kinase II subunit alpha isoform 1 [K03097; EC 2.7.11.1]

The pathway described above: Circadian rhythm - plant - Zea mays (maize)
KEGG pathway zma04712
Class: Organismal Systems > Environmental adaptation

The circadian system is an endogenous rhythm with the period of about 24 hours to provide temporal organization of biological activity. In Arabidopsis the circadian oscillator at the core of this system is composed of the interlocked feedback loop formed by the major transcriptional factors CCA1 (circadian clock associated), LHY (late elongated hypocotyl) and TOC1 (timing of cab), a pseudo response regulator (PRR). The morning-expressed CCA1/LHY Myb transcription factors suppress TOC1 expression by binding to its promoter. Moreover, CCA1/LHY activates the expression of PRR7/9 in the morning and then PRR7/9 repress the transcription of CCA1/LHY during the rest of the day. By contrast, the evening-expressed TOC1 activates the expression of CCA1/LHY.
